EMBL GEMs Belliella pelovolcani DSM 46698: Transport, extracellular
Organism: Belliella pelovolcani DSM 46698
31 reactions and 25 genes.
The model file names no subsystems; reactions are grouped by the subsystem or pathway that their identifiers have in BiGG, VMH, KEGG or MetaCyc, so a group may be only a fragment of its pathway.

- Acetoacetate [extracellular space] + H+ [extracellular space] <=> Acetoacetate [cytosol] + H+ [cytosol]. Acetoacetate transport via proton symport, encoded by WP_076502630.1.
- Acetaldehyde [extracellular space] <=> Acetaldehyde [cytosol]. Acetaldehyde reversible transport, spontaneous (no gene).
- L-Alanine [extracellular space] + H+ [extracellular space] <=> L-Alanine [cytosol] + H+ [cytosol]. L alanine reversible transport via proton symport, encoded by WP_076501972.1.
- L-Alanine [extracellular space] + Sodium [extracellular space] => L-Alanine [cytosol] + Sodium [cytosol]. Alanine-Sodium symporter, encoded by WP_076501972.1.
- L-Arginine [extracellular space] + H+ [extracellular space] => L-Arginine [cytosol] + H+ [cytosol]. L arganine reversible transport via proton symport, encoded by WP_076497399.1.
- Butyrate (n-C4:0) [extracellular space] + H+ [extracellular space] <=> Butyrate (n-C4:0) [cytosol] + H+ [cytosol]. Butyrate transport via proton symport, reversible, encoded by WP_076502630.1.
- Benzoate [extracellular space] <=> Benzoate [cytosol]. Benzoate transport (diffusion), spontaneous (no gene).
- Choline [extracellular space] + H+ [extracellular space] <=> Choline [cytosol] + H+ [cytosol]. Choline transport via proton symport, no gene assigned.
- CO2 [extracellular space] <=> CO2 [cytosol]. CO2 transporter via diffusion, spontaneous (no gene).
- Deoxycytidine [extracellular space] + H+ [extracellular space] => Deoxycytidine [cytosol] + H+ [cytosol]. Deoxycytidine transport in via proton symport, encoded by WP_076502668.1.
- Ethanolamine [extracellular space] <=> Ethanolamine [cytosol]. Ethanolamine transport via diffusion  extracellular, no gene assigned.
- D-Glyceraldehyde [extracellular space] <=> D-Glyceraldehyde [cytosol]. Glyceraldehyde facilitated diffusion, encoded by WP_076501264.1.
- Glycolate [extracellular space] + H+ [extracellular space] <=> Glycolate [cytosol] + H+ [cytosol]. Glycolate transport via proton symport, reversible, no gene assigned.
- Glycerol [cytosol] <=> Glycerol [extracellular space]. Glycerol transport via channel, encoded by WP_076501264.1.
- Glycine [extracellular space] + H+ [extracellular space] <=> Glycine [cytosol] + H+ [cytosol]. Glycine reversible transport via proton symport, encoded by WP_076501972.1.
- Reduced glutathione [extracellular space] => Reduced glutathione [cytosol]. Glutathione transport, no gene assigned.
- H2O [extracellular space] <=> H2O [cytosol]. H2O transport via diffusion, spontaneous (no gene).
- Hydrogen sulfide [extracellular space] <=> Hydrogen sulfide [cytosol]. H2St, spontaneous (no gene).
- H+ [extracellular space] + Potassium [extracellular space] => H+ [cytosol] + Potassium [cytosol]. Potassium reversible transport  via proton symport, encoded by WP_076497401.1 or WP_076500647.1 or WP_076503057.1 or (WP_076503057.1 and WP_076503058.1).
- H+ [extracellular space] + Lactose [extracellular space] <=> H+ [cytosol] + Lactose [cytosol]. Lactose transport via proton symport, no gene assigned.
- Sodium [cytosol] + H+ [extracellular space] => H+ [cytosol] + Sodium [extracellular space]. Sodium proton antiporter  HNA is 11, encoded by WP_076500641.1 or WP_076500862.1 or WP_076500866.1 or WP_076500868.1 or WP_076500870.1 or WP_076500872.1 or WP_076500874.1 or WP_076500875.1 or WP_076501090.1 or WP_076501871.1.
- Ammonium [extracellular space] <=> Ammonium [cytosol]. Ammonia reversible transport, encoded by WP_076498461.1 (can also be spontaneous).
- O2 [extracellular space] <=> O2 [cytosol]. O2 transport  diffusion, spontaneous (no gene).
- H+ [extracellular space] + Phosphate [extracellular space] <=> H+ [cytosol] + Phosphate [cytosol]. Phosphate reversible transport via symport, encoded by WP_076502958.1.
- H+ [extracellular space] + L-Proline [extracellular space] <=> H+ [cytosol] + L-Proline [cytosol]. L proline reversible transport via proton symport, encoded by WP_076498163.1 or WP_076502220.1.
- Sodium [extracellular space] + L-Proline [extracellular space] => Sodium [cytosol] + L-Proline [cytosol]. Na+/Proline-L symporter, encoded by WP_076498163.1 or WP_076502220.1.
- 2 Sodium [extracellular space] + Sulfate [extracellular space] => 2 Sodium [cytosol] + Sulfate [cytosol]. SO4t4 2, encoded by WP_076498870.1.
- Spermidine [cytosol] + H+ [extracellular space] => H+ [cytosol] + Spermidine [extracellular space]. Spermidine transport out via proton antiport, encoded by WP_076502644.1.
- H+ [extracellular space] + Thiamin [extracellular space] => H+ [cytosol] + Thiamin [cytosol]. Thiamine transport in via proton symport, no gene assigned.
- Urea [extracellular space] <=> Urea [cytosol]. Urea transport via facilitate diffusion, encoded by WP_076501264.1.
- H+ [extracellular space] + Uridine [extracellular space] => H+ [cytosol] + Uridine [cytosol]. Uridine transport in via proton symport, encoded by WP_076502668.1.